Organism: Magnolia biondii
Source: MapMan bin assignment (PLAZA 5.0)

Centromeric cohesion protection factor (1):
MBI13_g39327_MAGBIO

MapMan bin: Cell cycle organisation > mitosis and meiosis > sister chromatid separation > cohesin dissociation
Identifier: 13.3.4.4
Parent bin: Cell cycle organisation > mitosis and meiosis > sister chromatid separation
Child terms with annotated genes: Cell cycle organisation > mitosis and meiosis > sister chromatid separation > cohesin dissociation > centromeric cohesion protection factor (SGO) (1)
